# Aminoacyl-tRNA biosynthesis - Nonlabens sp. MB-3u-79
KEGG pathway nob00970
Organism: Nonlabens sp. MB-3u-79 (Prokaryotes > Bacteria > Bacteroidota > Nonlabens)
Derived from the reference map by orthology, which does not show that the pathway is active here.
Class: Genetic Information Processing > Translation

Reactions:
- L-Tyrosine => L-Tyrosyl-tRNA(Tyr). ATP + L-Tyrosine + tRNA(Tyr) <=> AMP + Diphosphate + L-Tyrosyl-tRNA(Tyr) (R02918, EC 6.1.1.1). Catalysed by tyrosyl-tRNA synthetase: CW736_02895.
- L-Alanine => L-Alanyl-tRNA. ATP + L-Alanine + tRNA(Ala) <=> AMP + Diphosphate + L-Alanyl-tRNA (R03038, EC 6.1.1.7). Catalysed by alanyl-tRNA synthetase: CW736_08755.
- L-Arginine => L-Arginyl-tRNA(Arg). ATP + L-Arginine + tRNA(Arg) <=> AMP + Diphosphate + L-Arginyl-tRNA(Arg) (R03646, EC 6.1.1.19). Catalysed by arginyl-tRNA synthetase: CW736_07535.
- L-Asparagine => L-Asparaginyl-tRNA(Asn). ATP + L-Asparagine + tRNA(Asn) <=> AMP + Diphosphate + L-Asparaginyl-tRNA(Asn) (R03648, EC 6.1.1.22). Catalysed by asparaginyl-tRNA synthetase: CW736_05860.
- L-Cysteine => L-Cysteinyl-tRNA(Cys). ATP + L-Cysteine + tRNA(Cys) <=> AMP + Diphosphate + L-Cysteinyl-tRNA(Cys) (R03650, EC 6.1.1.16). Catalysed by cysteinyl-tRNA synthetase: CW736_01630.
- L-Glutamine => Glutaminyl-tRNA. ATP + L-Glutamine + tRNA(Gln) <=> AMP + Diphosphate + Glutaminyl-tRNA (R03652, EC 6.1.1.18). Catalysed by glutaminyl-tRNA synthetase: CW736_04385.
- Glycine => Glycyl-tRNA(Gly). ATP + Glycine + tRNA(Gly) <=> AMP + Diphosphate + Glycyl-tRNA(Gly) (R03654, EC 6.1.1.14). Catalysed by glycyl-tRNA synthetase: CW736_03340.
- L-Histidine => L-Histidyl-tRNA(His). ATP + L-Histidine + tRNA(His) <=> AMP + Diphosphate + L-Histidyl-tRNA(His) (R03655, EC 6.1.1.21). Catalysed by histidyl-tRNA synthetase: CW736_10410.
- L-Isoleucine => L-Isoleucyl-tRNA(Ile). ATP + L-Isoleucine + tRNA(Ile) <=> AMP + Diphosphate + L-Isoleucyl-tRNA(Ile) (R03656, EC 6.1.1.5). Catalysed by isoleucyl-tRNA synthetase: CW736_05555.
- L-Lysine => L-Lysyl-tRNA. ATP + L-Lysine + tRNA(Lys) <=> AMP + Diphosphate + L-Lysyl-tRNA (R03658, EC 6.1.1.6). Catalysed by lysyl-tRNA synthetase, class II: lysS (CW736_00820).
- L-Methionine => L-Methionyl-tRNA. ATP + L-Methionine + tRNA(Met) <=> AMP + Diphosphate + L-Methionyl-tRNA (R03659, EC 6.1.1.10). Catalysed by methionyl-tRNA synthetase: CW736_05635.
- L-Methionyl-tRNA + 10-Formyltetrahydrofolate <=> Tetrahydrofolate + N-Formylmethionyl-tRNA (R03940, EC 2.1.2.9). Catalysed by methionyl-tRNA formyltransferase: CW736_10460.
- L-Phenylalanine => L-Phenylalanyl-tRNA(Phe). ATP + L-Phenylalanine + tRNA(Phe) <=> AMP + Diphosphate + L-Phenylalanyl-tRNA(Phe) (R03660, EC 6.1.1.20). Catalysed by phenylalanyl-tRNA synthetase alpha chain: CW736_03285; phenylalanyl-tRNA synthetase beta chain: CW736_13530.
- L-Proline => L-Prolyl-tRNA(Pro). ATP + L-Proline + tRNA(Pro) <=> AMP + Diphosphate + L-Prolyl-tRNA(Pro) (R03661, EC 6.1.1.15). Catalysed by prolyl-tRNA synthetase: CW736_01605.
- L-Serine => L-Seryl-tRNA(Ser). ATP + L-Serine + tRNA(Ser) <=> AMP + Diphosphate + L-Seryl-tRNA(Ser) (R03662, EC 6.1.1.11). Catalysed by seryl-tRNA synthetase: CW736_05930.
- L-Threonine => L-Threonyl-tRNA(Thr). ATP + L-Threonine + tRNA(Thr) <=> AMP + Diphosphate + L-Threonyl-tRNA(Thr) (R03663, EC 6.1.1.3). Catalysed by threonyl-tRNA synthetase: CW736_13685.
- L-Tryptophan => L-Tryptophanyl-tRNA(Trp). ATP + L-Tryptophan + tRNA(Trp) <=> AMP + Diphosphate + L-Tryptophanyl-tRNA(Trp) (R03664, EC 6.1.1.2). Catalysed by tryptophanyl-tRNA synthetase: trpS (CW736_04090).
- L-Valine => L-Valyl-tRNA(Val). ATP + L-Valine + tRNA(Val) <=> AMP + Diphosphate + L-Valyl-tRNA(Val) (R03665, EC 6.1.1.9). Catalysed by valyl-tRNA synthetase: CW736_07185.
- L-Aspartate => L-Aspartyl-tRNA(Asp). tRNA(Asp) + L-Aspartate + ATP <=> L-Aspartyl-tRNA(Asp) + Diphosphate + AMP (R05577, EC 6.1.1.12). Catalysed by aspartyl-tRNA synthetase: CW736_05440.
- L-Glutamate => L-Glutamyl-tRNA(Glu). tRNA(Glu) + L-Glutamate + ATP <=> L-Glutamyl-tRNA(Glu) + Diphosphate + AMP (R05578, EC 6.1.1.17). Catalysed by glutamyl-tRNA synthetase: CW736_04355.
- L-Serine => L-Seryl-tRNA(Sec). ATP + L-Serine + tRNA(Sec) <=> AMP + Diphosphate + L-Seryl-tRNA(Sec) (R08218, EC 6.1.1.11). Catalysed by seryl-tRNA synthetase: CW736_05930.

Other genes on the map:
- CW736_06555: tRNA-Ala [K14218]
- CW736_06580: tRNA-Ala [K14218]
- CW736_08980: tRNA-Ala [K14218]
- CW736_04805: tRNA-Ala [K14218]
- CW736_06950: tRNA-Arg [K14219]
- CW736_08390: tRNA-Arg [K14219]
- CW736_10355: tRNA-Arg [K14219]
- CW736_05055: tRNA-Asn [K14220]
- CW736_06155: tRNA-Asp [K14221]
- CW736_04395: tRNA-Cys [K14222]
- CW736_03120: tRNA-Gln [K14223]
- CW736_01600: tRNA-Glu [K14224]
- CW736_01780: tRNA-Gly [K14225]
- CW736_05000: tRNA-Gly [K14225]
- CW736_08590: tRNA-His [K14226]
- CW736_08975: tRNA-Ile [K14227]
- CW736_06550: tRNA-Ile [K14227]
- CW736_06575: tRNA-Ile [K14227]
- CW736_05900: tRNA-Leu [K14228]
- CW736_06090: tRNA-Leu [K14228]
- CW736_08215: tRNA-Leu [K14228]
- CW736_05005: tRNA-Leu [K14228]
- CW736_08220: tRNA-Lys [K14229]
- CW736_04150: tRNA-Met [K14230]
- CW736_10435: tRNA-Met [K14230]
- CW736_06785: tRNA-Met [K14230]
- CW736_02235: tRNA-Phe [K14231]
- CW736_09580: tRNA-Pro [K14232]
- CW736_08340: tRNA-Ser [K14233]
- CW736_09575: tRNA-Ser [K14233]
- CW736_02665: tRNA-Ser [K14233]
- CW736_01790: tRNA-Thr [K14234]
- CW736_01775: tRNA-Thr [K14234]
- CW736_01765: tRNA-Trp [K14235]
- CW736_01785: tRNA-Tyr [K14236]
- CW736_06640: tRNA-Val [K14237]
